DNA replication in Actinomadura soli

Class: Genetic information processing. Proteins placed by automatic annotation (unreviewed entries).

Member: ribonucleoside-diphosphate reductase (EC 1.17.4.1). Genes: ETD83_21650 (A0A5C4J9R0), ETD83_21655 (A0A5C4J9W4)
  a 2'-deoxyribonucleoside 5'-diphosphate + [thioredoxin]-disulfide + H2O = a ribonucleoside 5'-diphosphate + [thioredoxin]-dithiol [RHEA:23252]
